CTP biosynthesis via salvage pathway in Photobacterium carnosum

Class: Pyrimidine metabolism. Proteins placed by automatic annotation (unreviewed entries).

Sub-pathway: CTP from cytidine
Step 1 of 3: uridine/cytidine kinase (EC 2.7.1.48). Genes: udk (CIK00_11475, A0A2N4URL2)
  uridine + ATP = UMP + ADP + H(+) [RHEA:16825]
  cytidine + ATP = CMP + ADP + H(+) [RHEA:24674]
